L-methionine biosynthesis via de novo pathway in Devosia elaeis

Class: Amino-acid biosynthesis. Proteins placed by automatic annotation (unreviewed entries).

Sub-pathway: L-homoserine from L-aspartate
Step 1 of 3: aspartate kinase (EC 2.7.2.4). Genes: A3840_08125 (A0A178I0S0)
  L-aspartate + ATP = 4-phospho-L-aspartate + ADP [RHEA:23776]
Step 2 of 3: aspartate-semialdehyde dehydrogenase (EC 1.2.1.11). Genes: asd (A3840_14185, A0A178HST2)
  L-aspartate 4-semialdehyde + phosphate + NADP(+) = 4-phospho-L-aspartate + NADPH + H(+) [RHEA:24284]

Sub-pathway: O-succinyl-L-homoserine from L-homoserine
Step 1 of 1: homoserine O-succinyltransferase (EC 2.3.1.46). Genes: metAS (A3840_05400, A0A178I386)
  L-homoserine + succinyl-CoA = O-succinyl-L-homoserine + CoA [RHEA:22008]

Sub-pathway: L-homocysteine from O-succinyl-L-homoserine
Step 1 of 1. Genes: metZ (A3840_16760, A0A178HMM5)
  O-succinyl-L-homoserine + hydrogen sulfide = L-homocysteine + succinate [RHEA:27826]

Sub-pathway: L-methionine from L-homocysteine (MetH route)
Step 1 of 1: methionine synthase (EC 2.1.1.13). Genes: A3840_04285 (A0A178I1T8)
  (6S)-5-methyl-5,6,7,8-tetrahydrofolate + L-homocysteine = (6S)-5,6,7,8-tetrahydrofolate + L-methionine [RHEA:11172]

Not placed at a step:
Other members. Genes: A3840_15005 (A0A178HT15)
